# Integrin signaling - Papio anubis (olive baboon)
KEGG pathway panu04518
Organism: Papio anubis (olive baboon) (Eukaryotes > Animals > Mammals > Primates)
The steps and any description are KEGG's general ones. This genome's genes are matched to them by orthology.

Interactions and regulation (reference wiring, genes placed by orthology):
- Key: -> activation, -| inhibition, => induced expression, =| repressed expression, --- binding, -+- dissociation, ..> indirect effect, -/- lost interaction, ... state change.
- LAMC3 group (LAMC3, LAMB4, LAMA1, LAMA2, LAMA3, LAMA5, LAMA4, LAMB1, LAMB2, LAMB3, LAMC1, LAMC2, 116272742 [LAMA1_2]) -> the complex of ITGB1 + 101003243 [ITGA3]/116271056 [ITGA3]/116271057 [ITGA3]
- VCAM1 -> the complex of ITGA9 + ITGB1
- FN1 -> the complex of ITGB1 + ITGA5
- FN1 -> the complex of ITGAV + ITGB1
- COL1A1 group (COL1A1, COL1A2, COL2A1, COL4A4, COL4A3, COL4A1, COL4A2, COL4A6, COL4A5, COL6A2, COL6A1, COL6A6, COL6A5, COL9A1, COL9A2, COL9A3, 101014591 [COL6A]) -> the complex of ITGB1 + ITGA1
- LAMC3 group -> the complex of ITGB1 + ITGA1
- COL1A1 group -> the complex of ITGA2 + ITGB1
- LAMC3 group -> the complex of ITGA2 + ITGB1
- CHAD -> the complex of ITGA2 + ITGB1
- RELN -> the complex of ITGB1 + 101003243 [ITGA3]/116271056 [ITGA3]/116271057 [ITGA3]
- THBS4 group (THBS4, THBS2, THBS3, COMP, THBS1, 116269767 [THBS2S]) -> the complex of ITGB1 + 101003243 [ITGA3]/116271056 [ITGA3]/116271057 [ITGA3]
- LAMC3 group -> the complex of ITGB1 + ITGA6
- SPP1 -> the complex of ITGA9 + ITGB1
- TNN/TNC/TNR -> the complex of ITGA9 + ITGB1
- VCAM1 -> the complex of ITGB1 + ITGA4
- CDH1 -> the complex of ITGAE + ITGB7
- ICAM1/ICAM2/ICAM3 -> the complex of ITGAL + ITGB2
- C3 -> the complex of ITGAM + ITGB2
- ICAM1 -> the complex of ITGAM + ITGB2
- FGA/FGB/FGG -> the complex of ITGAM + ITGB2
- FN1 -> the complex of ITGA8 + ITGB1
- VTN -> the complex of ITGA8 + ITGB1
- TNN/TNC/TNR -> the complex of ITGA8 + ITGB1
- FBN1/116272788 [FBN1] -> the complex of ITGB1 + ITGA5
- DSPP -> the complex of ITGB1 + ITGA5
- SPP1 -> the complex of ITGB1 + ITGA5
- THBS4 group -> the complex of ITGB1 + ITGA5
- SPP1 -> the complex of ITGAV + ITGB1
- VTN -> the complex of ITGAV + ITGB1
- VTN -> the complex of ITGAV + ITGB3
- FN1 -> the complex of ITGAV + ITGB3
- VWF -> the complex of ITGAV + ITGB3
- SPP1 -> the complex of ITGAV + ITGB3
- COL1A1 group -> ITGB1
- COL1A1 group -> the complex of ITGA11 + ITGB1
- LAMC3 group -> the complex of ITGB1 + ITGA7
- LAMC3 group -> the complex of ITGA6 + ITGB4
- FN1 -> the complex of ITGA4 + ITGB7
- FN1 -> the complex of ITGB1 + ITGA4
- SPP1 -> the complex of ITGB1 + ITGA4
- THBS4 group -> the complex of ITGB1 + ITGA4
- VCAM1 -> the complex of ITGA4 + ITGB7
- C3 -> the complex of ITGAX + ITGB2
- ICAM1 -> the complex of ITGAX + ITGB2
- FGA/FGB/FGG -> the complex of ITGAX + ITGB2
- ICAM3 -> the complex of ITGAD + ITGB2
- VCAM1 -> the complex of ITGAD + ITGB2
- FGA/FGB/FGG -> the complex of ITGAD + ITGB2
- the complex of NPNT + FREM1/FREM2 + FRAS1 -> the complex of ITGA8 + ITGB1
- FN1 -> the complex of ITGA2B + ITGB3
- VWF -> the complex of ITGA2B + ITGB3
- THBS4 group -> the complex of ITGA2B + ITGB3
- FGA/FGB/FGG -> the complex of ITGA2B + ITGB3
- THBS4 group -> the complex of ITGAV + ITGB3
- VTN -> the complex of ITGAV + ITGB5
- IBSP -> the complex of ITGAV + ITGB5
- SPP1 -> the complex of ITGAV + ITGB5
- DMP1 -> the complex of ITGAV + ITGB3
- FGA/FGB/FGG -> the complex of ITGAV + ITGB3
- TGFB1 -> the complex of ITGAV + ITGB5
- SPP1 -> the complex of ITGA4 + ITGB7
- FN1 -> the complex of ITGAD + ITGB2
- VTN -> the complex of ITGA2B + ITGB3
- FN1 -> the complex of ITGB6 + ITGAV
- TNN/TNC/TNR -> the complex of ITGB6 + ITGAV
- FN1 -> the complex of ITGB8 + ITGAV
- DSPP -> the complex of ITGB6 + ITGAV
- TGFB1 -> the complex of ITGB6 + ITGAV
- TGFB1 -> the complex of ITGB8 + ITGAV
- CHAD group (LAMC3, CHAD, COL1A1, COL1A2, COL2A1, COL4A4, COL4A3, COL4A1, COL4A2, COL4A6, COL4A5, COL6A2, COL6A1, COL6A6, COL6A5, COL9A1, COL9A2, COL9A3, THBS4, THBS2, THBS3, COMP, FREM1, FREM2, DMP1, DSPP, FBN1, FGA, FGB, FGG, LAMB4, FN1, NPNT, LAMA1, LAMA2, TNN, TNC, TNR, IBSP, ICAM1, ICAM2, ICAM3, LAMA3, LAMA5, LAMA4, LAMB1, LAMB2, LAMB3, LAMC1, LAMC2, RELN, SPP1, TGFB1, THBS1, C3, VCAM1, VTN, VWF, FRAS1, CDH1, 101014591 [COL6A], 116269767 [THBS2S], 116272788 [FBN1], 116272742 [LAMA1_2]) -> the complex of ITGB1 group (ITGB1, ITGB2, ITGB3, ITGB4, ITGB5, ITGB6, ITGB7, ITGB8) + ITGA11 group (ITGA11, ITGA6, ITGA1, ITGA2, ITGA2B, ITGA4, ITGA5, ITGA7, ITGA9, ITGAD, ITGAE, ITGAL, ITGAM, ITGAV, ITGAX, ITGA8, 101003243 [ITGA3], 116271056 [ITGA3], 116271057 [ITGA3])
- the complex of ITGB1 group + ITGA11 group -> FLNA/FLNB; TLN1/101009767 [TLN]/116268521 [TLN]; VCL; PXN; ACTN1/ACTN4; FERMT2/FERMT1/FERMT3; the complex of PARVA/PARVB/PARVG + LIMS1/LIMS2 + ILK; PTK2; SRC
- PXN -> ACTG1 group (ACTG1, ACTB, 101002597 [ACTB_G1], 103877695 [ACTB_G1], 110741987 [ACTB_G1])
- VCL -> ACTG1 group
- TLN1/101009767 [TLN]/116268521 [TLN] -> ACTG1 group
- FLNA/FLNB -> ACTG1 group
- the complex of PARVA/PARVB/PARVG + LIMS1/LIMS2 + ILK -> ACTG1 group; ARHGEF6
- ARHGEF6 -> RAC1/RAC2/RAC3; CDC42
- CDC42 -> ACTG1 group (indirect effect)
- RAC1/RAC2/RAC3 -> ACTG1 group (indirect effect)
- ACTN1/ACTN4 -> ACTG1 group
- SRC -> PIK3R1 group (PIK3R1, PIK3R3, PIK3R2, PIK3CD, PIK3CA, PIK3CB)
- PIK3R1 group -> AKT2/AKT3/AKT1 (indirect effect)
- AKT2/AKT3/AKT1 -> MTOR (phosphorylation)
- PTK2 -> PIK3R1 group
- ILK -| GSK3B (phosphorylation)
- ILK -> AKT2/AKT3/AKT1 (phosphorylation)
- GSK3B -| CTNNB1 (phosphorylation)
- CTNNB1 -> CCND1/CCND2/CCND3 (indirect effect)
- EGF group (EGF, VEGFD, VEGFC, HGF, IGF1, PDGFA, PDGFB, PGF, PDGFD, PDGFC, VEGFA, VEGFB) -> EGFR group (EGFR, ERBB2, FLT1, FLT4, IGF1R, KDR, MET, PDGFRA, PDGFRB)
- EGFR group --- NCK2
- NCK2 --- LIMS1/LIMS2

Genes:
- PIK3CD (101002278): LOW QUALITY PROTEIN: phosphatidylinositol 4,5-bisphosphate 3-kinase catalytic subunit delta isoform [K00922; EC 2.7.1.153]
- PIK3CA (101004976): phosphatidylinositol 4,5-bisphosphate 3-kinase catalytic subunit alpha isoform isoform X1 [K00922; EC 2.7.1.153]
- PIK3CB (101008699): phosphatidylinositol 4,5-bisphosphate 3-kinase catalytic subunit beta isoform isoform X1 [K00922; EC 2.7.1.153]
- CTNNB1 (101014712): catenin beta-1 isoform X1 [K02105]
- PIK3R1 (100510873): phosphatidylinositol 3-kinase regulatory subunit alpha isoform X4 [K02649]
- PIK3R3 (101002971): phosphatidylinositol 3-kinase regulatory subunit gamma isoform X1 [K02649]
- PIK3R2 (101009981): phosphatidylinositol 3-kinase regulatory subunit beta [K02649]
- GSK3B (100998800): glycogen synthase kinase-3 beta isoform X1 [K03083; EC 2.7.11.26]
- VWF (101011576): von Willebrand factor isoform X1 [K03900]
- FGA (101017602): LOW QUALITY PROTEIN: fibrinogen alpha chain [K03903]
- FGB (101017243): fibrinogen beta chain [K03904]
- FGG (101017958): fibrinogen gamma chain isoform X2 [K03905]
- C3 (101006748): complement C3 [K03990]
- EGF (101026665): LOW QUALITY PROTEIN: pro-epidermal growth factor [K04357]
- PDGFA (100998521): platelet-derived growth factor subunit A isoform X2 [K04359]
- EGFR (101003588): epidermal growth factor receptor isoform X1 [K04361; EC 2.7.10.1]
- PDGFRA (101022081): platelet-derived growth factor receptor alpha [K04363; EC 2.7.10.1]
- RAC1 (101003935): ras-related C3 botulinum toxin substrate 1 isoform X1 [K04392]
- CDC42 (101004833): cell division control protein 42 homolog isoform X1 [K04393]
- FLNA (100137263): filamin-A [K04437]
- AKT2 (100381179): RAC-beta serine/threonine-protein kinase [K04456; EC 2.7.11.1]
- AKT3 (100997634): RAC-gamma serine/threonine-protein kinase isoform X1 [K04456; EC 2.7.11.1]
- AKT1 (101000402): RAC-alpha serine/threonine-protein kinase isoform X1 [K04456; EC 2.7.11.1]
- CCND1 (101019923): G1/S-specific cyclin-D1 [K04503]
- THBS4 (100998149): thrombospondin-4 isoform X1 [K04659]
- THBS2 (101005587): thrombospondin-2 [K04659]
- THBS3 (101009359): thrombospondin-3 isoform X3 [K04659]
- COMP (101022199): cartilage oligomeric matrix protein [K04659]
- 116269767: thrombospondin 2/3/4/5 [K04659]
- ERBB2 (101007278): receptor tyrosine-protein kinase erbB-2 isoform X1 [K05083; EC 2.7.10.1]
- IGF1R (100126735): insulin-like growth factor 1 receptor isoform X1 [K05087; EC 2.7.10.1]
- PDGFRB (101008264): platelet-derived growth factor receptor beta [K05089; EC 2.7.10.1]
- FLT1 (101006510): vascular endothelial growth factor receptor 1 isoform X1 [K05096; EC 2.7.10.1]
- FLT4 (101025494): vascular endothelial growth factor receptor 3 isoform X1 [K05097; EC 2.7.10.1]
- KDR (101021364): vascular endothelial growth factor receptor 2 [K05098; EC 2.7.10.1]
- MET (100126669): hepatocyte growth factor receptor precursor [K05099; EC 2.7.10.1]
- VEGFA (100510872): vascular endothelial growth factor A isoform X1 [K05448]
- VEGFD (101002360): vascular endothelial growth factor D isoform X1 [K05449]
- VEGFC (101009639): vascular endothelial growth factor C [K05449]
- PDGFD (101003924): platelet-derived growth factor D isoform X1 [K05450]
- PDGFC (101025143): platelet-derived growth factor C isoform X1 [K05450]
- IGF1 (101010276): insulin-like growth factor I isoform X2 [K05459]
- HGF (101018541): hepatocyte growth factor isoform X1 [K05460]
- LAMC1 (101008905): laminin subunit gamma-1 isoform X1 [K05635]
- LAMB1 (101025814): LOW QUALITY PROTEIN: laminin subunit beta-1 [K05636]
- LAMA1 (101005361): laminin subunit alpha-1 isoform X1 [K05637]
- LAMA2 (101009064): laminin subunit alpha-2 isoform X1 [K05637]
- 116272742: laminin, alpha 1/2 [K05637]
- CDH1 (101005609): cadherin-1 isoform X1 [K05689]
- ACTG1 (100997319): actin, cytoplasmic 2 [K05692]
- 101002597: actin, cytoskeletal 4-like [K05692]
- ACTB (101026869): actin, cytoplasmic 1 [K05692]
- 103877695: LOW QUALITY PROTEIN: actin, alpha skeletal muscle-like [K05692]
- 110741987: LOW QUALITY PROTEIN: actin-like [K05692]
- ACTN1 (101003510): alpha-actinin-1 isoform X2 [K05699]
- ACTN4 (101024910): alpha-actinin-4 isoform X1 [K05699]
- VCL (101016585): vinculin isoform X4 [K05700]
- SRC (101025530): proto-oncogene tyrosine-protein kinase Src isoform X1 [K05704; EC 2.7.10.2]
- FN1 (101004025): fibronectin isoform X9 [K05717]
- ITGAL (101022225): integrin alpha-L isoform X1 [K05718]
- ITGB1 (101005052): integrin beta-1 isoform X2 [K05719]
- PTK2 (101022936): focal adhesion kinase 1 isoform X25 [K05725; EC 2.7.10.2]
- ARHGEF6 (101010736): rho guanine nucleotide exchange factor 6 isoform X4 [K05729]
- PXN (101003196): paxillin isoform X6 [K05760]
- COL1A1 (101004530): collagen alpha-1(I) chain isoform X1 [K06236]
- COL1A2 (101005809): collagen alpha-2(I) chain [K06236]
- COL4A4 (101000307): collagen alpha-4(IV) chain [K06237]
- COL4A3 (101000665): collagen alpha-3(IV) chain isoform X1 [K06237]
- COL4A1 (101011528): collagen alpha-1(IV) chain isoform X1 [K06237]
- COL4A2 (101011877): collagen alpha-2(IV) chain [K06237]
- COL4A6 (101024690): collagen alpha-6(IV) chain isoform X2 [K06237]
- COL4A5 (101026688): collagen alpha-5(IV) chain isoform X1 [K06237]
- COL6A2 (101006375): collagen alpha-2(VI) chain isoform X1 [K06238]
- COL6A1 (101007269): collagen alpha-1(VI) chain [K06238]
- COL6A6 (101012328): collagen alpha-6(VI) chain isoform X1 [K06238]
- COL6A5 (101012673): collagen alpha-5(VI) chain isoform X1 [K06238]
- 101014591: collagen type VI alpha [K06238]
- LAMA3 (101009063): laminin subunit alpha-3 isoform X5 [K06240]
- LAMA5 (101024356): laminin subunit alpha-5 [K06240]
- LAMA4 (101002096): laminin subunit alpha-4 isoform X1 [K06241]
- LAMB2 (101000787): laminin subunit beta-2 [K06243]
- LAMB3 (101005084): laminin subunit beta-3 isoform X1 [K06244]
- LAMB4 (101026514): laminin subunit beta-4 [K06245]
- LAMC2 (101007972): laminin subunit gamma-2 [K06246]
- LAMC3 (101006376): laminin subunit gamma-3 [K06247]
- CHAD (101008710): chondroadherin [K06248]
- RELN (101007274): reelin isoform X1 [K06249; EC 3.4.21.-]
- SPP1 (101015689): osteopontin isoform X1 [K06250]
- VTN (101023125): vitronectin [K06251]
- TNN (101012779): tenascin-N isoform X1 [K06252]
- TNC (101012923): tenascin isoform X1 [K06252]
- TNR (101015643): tenascin-R isoform X3 [K06252]
- IBSP (101015348): bone sialoprotein 2 [K06253]
- 101009767: talin [K06271]
- TLN1 (101018767): talin-1 isoform X2 [K06271]
- 116268521: talin [K06271]
- ILK (103877691): integrin-linked protein kinase isoform X1 [K06272; EC 2.7.11.1]
- PARVA (100997868): alpha-parvin [K06275]
- PARVB (100999959): beta-parvin isoform X4 [K06275]
- PARVG (101000993): gamma-parvin isoform X3 [K06275]
- ITGAM (101004087): LOW QUALITY PROTEIN: integrin alpha-M [K06461]
- ITGAX (100999935): integrin alpha-X isoform X1 [K06462]
- ITGB2 (101014955): integrin beta-2 isoform X3 [K06464]
- ITGA2B (101009395): integrin alpha-IIb [K06476]
- ITGA1 (101013799): integrin alpha-1 [K06480]
- ITGA2 (101014159): integrin alpha-2 [K06481]
- 101003243: integrin alpha 3 [K06482]
- 116271056: integrin alpha 3 [K06482]
- 116271057: integrin alpha 3 [K06482]
- ITGA4 (101006463): integrin alpha-4 [K06483]
- ITGA5 (101003191): integrin alpha-5 isoform X1 [K06484]
- ITGA6 (100999739): integrin alpha-6 isoform X1 [K06485]
- ICAM3 (101022079): intercellular adhesion molecule 3 [K06486]
- ITGAV (101017655): integrin alpha-V isoform X1 [K06487]
- ICAM1 (101021731): intercellular adhesion molecule 1 [K06490]
- ITGB3 (101012095): integrin beta-3 [K06493]
- ICAM2 (101000113): intercellular adhesion molecule 2 [K06523]
- ITGAE (101008589): integrin alpha E [K06524]
- ITGB4 (101010563): integrin beta-4 isoform X1 [K06525]
- VCAM1 (101010776): vascular cell adhesion protein 1 [K06527]
- ITGA7 (101016956): integrin alpha-7 isoform X7 [K06583]
- ITGA8 (101006669): integrin alpha-8 [K06584]
- ITGA9 (101014480): integrin alpha-9 [K06585]
- ITGA11 (101021265): integrin alpha-11 [K06587]
- ITGB5 (101020640): integrin beta-5 isoform X1 [K06588]
- ITGB6 (101018133): integrin beta-6 isoform X1 [K06589]
- ITGB7 (101014095): integrin beta-7 isoform X1 [K06590]
- ITGB8 (101017806): integrin beta-8 [K06591]
- ITGAD (101004447): integrin alpha D [K06594]
- NPNT (101010951): nephronectin [K06824]
- FBN1 (101013946): fibrillin 1 [K06825]
- 116272788: fibrillin 1 [K06825]
- MTOR (101015041): serine/threonine-protein kinase mTOR isoform X2 [K07203; EC 2.7.11.1]
- RAC2 (101016465): ras-related C3 botulinum toxin substrate 2 isoform X1 [K07860]
- RAC3 (101011983): ras-related C3 botulinum toxin substrate 3 isoform X2 [K07861]
- COL9A1 (101004771): collagen alpha-1(IX) chain isoform X1 [K08131]
- COL9A2 (101007358): collagen alpha-2(IX) chain isoform X1 [K08131]
- COL9A3 (101019435): collagen alpha-3(IX) chain [K08131]
- CCND2 (101004371): G1/S-specific cyclin-D2 [K10151]
- CCND3 (100137215): G1/S-specific cyclin-D3 [K10152]
- TGFB1 (101006627): transforming growth factor beta-1 proprotein isoform X1 [K13375]
- THBS1 (101005612): thrombospondin-1 [K16857]
- VEGFB (101014707): vascular endothelial growth factor B isoform X1 [K16858]
- PGF (101018226): placenta growth factor isoform X1 [K16859]
- FERMT1 (101024475): fermitin family homolog 1 [K17082]
- FERMT2 (101017382): fermitin family homolog 2 isoform X1 [K17083]
- FERMT3 (101015306): fermitin family homolog 3 isoform X1 [K17084]
- PDGFB (101010999): platelet-derived growth factor subunit B [K17386]
- COL2A1 (100997603): collagen alpha-1(II) chain isoform X1 [K19719]
- NCK2 (101016859): cytoplasmic protein NCK2 isoform X2 [K19862]
- DMP1 (101012466): dentin matrix acidic phosphoprotein 1 [K23328]
- LIMS1 (100998218): LIM and senescent cell antigen-like-containing domain protein 1 isoform X6 [K23354]
- LIMS2 (101006246): LIM and senescent cell antigen-like-containing domain protein 2 isoform X3 [K23354]
- FRAS1 (101002924): extracelluar matrix protein FRAS1 [K23379]
- FREM1 (101012331): FRAS1-related extracelluar matrix protein 1/2 [K23380]
- FREM2 (101012947): FRAS1-related extracelluar matrix protein 1/2 [K23380]
- DSPP (101012109): dentin sialophosphoprotein [K23573]
- FLNB (101014475): filamin-B isoform X1 [K27392]
